Organism: Sediminihaliea albiluteola. Proteins placed by automatic annotation (unreviewed entries).

Member: apolipoprotein N-acyltransferase (EC 2.3.1.269). Genes: lnt (H2508_14605, A0A7W2TYY8)
  N-terminal S-1,2-diacyl-sn-glyceryl-L-cysteinyl-[lipoprotein] + a glycerophospholipid = N-acyl-S-1,2-diacyl-sn-glyceryl-L-cysteinyl-[lipoprotein] + a 2-acyl-sn-glycero-3-phospholipid + H(+) [RHEA:48228]

Pathway: lipoprotein biosynthesis (N-acyl transfer) (protein modification) in Sediminihaliea albiluteola.
